Organism: Pseudanabaena biceps PCC 7429. Proteins placed by automatic annotation (unreviewed entries).

Other members. Genes: Pse7429DRAFT_1522 (L8N2V0)

Pathway: UDP-alpha-D-xylose biosynthesis (nucleotide-sugar biosynthesis) in Pseudanabaena biceps PCC 7429.
